Organism: Candidatus Cytomitobacter primus. Proteins placed by automatic annotation (unreviewed entries).

Sub-pathway: malonyl-CoA from acetyl-CoA
Step 1 of 1: acetyl-CoA carboxytransferase (EC 2.1.3.15). Genes: accA (FZC34_01365, A0A5C0UEN1), accD (FZC34_01960, A0A5C0UEZ1)
  N(6)-carboxybiotinyl-L-lysyl-[protein] + acetyl-CoA = N(6)-biotinyl-L-lysyl-[protein] + malonyl-CoA [RHEA:54728]

Pathway: malonyl-CoA biosynthesis (lipid metabolism) in Candidatus Cytomitobacter primus.
